L-arginine biosynthesis in Rhodobacter capsulatus SB 1003

Class: Amino-acid biosynthesis. Proteins placed by automatic annotation (unreviewed entries).

Sub-pathway: N(2)-acetyl-L-ornithine from L-glutamate
Step 1 of 4: amino-acid N-acetyltransferase (EC 2.3.1.1); glutamate N-acetyltransferase (EC 2.3.1.35). Genes: argJ (RCAP_rcc00218, D5ALC7)
  L-glutamate + acetyl-CoA = N-acetyl-L-glutamate + CoA + H(+) [RHEA:24292]
  N(2)-acetyl-L-ornithine + L-glutamate = N-acetyl-L-glutamate + L-ornithine [RHEA:15349]
Step 2 of 4: acetylglutamate kinase (EC 2.7.2.8). Genes: argB (RCAP_rcc00341, D5AM36)
  N-acetyl-L-glutamate + ATP = N-acetyl-L-glutamyl 5-phosphate + ADP [RHEA:14629]

Sub-pathway: carbamoyl phosphate from bicarbonate
Step 1 of 1: carbamoyl-phosphate synthase (glutamine-hydrolyzing) (EC 6.3.5.5). Genes: carA (RCAP_rcc01238, D5ASA4)
  hydrogencarbonate + L-glutamine + 2 ATP + H2O = carbamoyl phosphate + L-glutamate + 2 ADP + phosphate + 2 H(+) [RHEA:18633]
  L-glutamine + H2O = L-glutamate + NH4(+) [RHEA:15889]
Step 1 of 1: carbamoyl-phosphate synthase (glutamine-hydrolyzing) (EC 6.3.5.5); carbamoyl-phosphate synthase (ammonia) (EC 6.3.4.16). Genes: carB (RCAP_rcc00531, D5AN07)
  hydrogencarbonate + L-glutamine + 2 ATP + H2O = carbamoyl phosphate + L-glutamate + 2 ADP + phosphate + 2 H(+) [RHEA:18633]
  hydrogencarbonate + NH4(+) + 2 ATP = carbamoyl phosphate + 2 ADP + phosphate + 2 H(+) [RHEA:18029]

Sub-pathway: L-arginine from L-ornithine and carbamoyl phosphate
Step 2 of 3: argininosuccinate synthase (EC 6.3.4.5). Genes: argG (RCAP_rcc00208, D5ALB7)
  L-citrulline + L-aspartate + ATP = 2-(N(omega)-L-arginino)succinate + AMP + diphosphate + H(+) [RHEA:10932]
Step 3 of 3: argininosuccinate lyase (EC 4.3.2.1). Genes: argH (RCAP_rcc03174, D5AR93), argH (RCAP_rcp00154, D5AVS2)
  2-(N(omega)-L-arginino)succinate = fumarate + L-arginine [RHEA:24020]
